Nucleotide salvage pathway in Mageeibacillus indolicus UPII9 5
Subsystem of AGORA2 Mageeibacillus indolicus UPII9 5, a genome-scale metabolic model of Mageeibacillus indolicus UPII9 5, version 2.01. It holds 4 reactions and 3 genes.
Reactions are grouped by the subsystem they have in other AGORA2 strains.

1. Adenine Phosphoribosyltransferase, EC 2.4.2.7, 2.4.2.8
   Adenine + 5-Phospho-alpha-D-ribose 1-diphosphate => AMP + Diphosphate  (cytoplasm)
   Genes: HMPREF0868_RS05255

2. Guanine Phosphoribosyltransferase, EC 2.4.2.22, 2.4.2.7, 2.4.2.8
   Guanine + 5-Phospho-alpha-D-ribose 1-diphosphate => GMP + Diphosphate  (cytoplasm)
   Genes: HMPREF0868_RS03905

3. Hypoxanthine Phosphoribosyltransferase (Hypoxanthine), EC 2.4.2.8
   Hypoxanthine + 5-Phospho-alpha-D-ribose 1-diphosphate => IMP + Diphosphate  (cytoplasm)
   Genes: HMPREF0868_RS03905

4. uracil phosphoribosyltransferase, EC 2.4.2.9
   5-Phospho-alpha-D-ribose 1-diphosphate + uracil => Diphosphate + UMP  (cytoplasm)
   Genes: HMPREF0868_RS04830

Genes: HMPREF0868_RS05255, HMPREF0868_RS03905, HMPREF0868_RS04830